Protein pupylation in Saccharomonospora cyanea NA-134

Class: Protein modification. Proteins placed by automatic annotation (unreviewed entries).

Other members. Genes: pafA (SaccyDRAFT_2922, H5XID7)
